A KEGG organism pathway
Organism: Gloeocapsa sp. PCC 7428 (Prokaryotes > Bacteria > Cyanobacteriota > Gloeocapsa)
The steps and any description are KEGG's general ones. This genome's genes are matched to them by orthology.

[Reactions]
Succinate <=> Fumarate. Quinone + Succinate <=> Hydroquinone + Fumarate (R02164, EC 1.3.5.1). Catalysed by succinate dehydrogenase flavoprotein subunit: Glo7428_2328; succinate dehydrogenase iron-sulfur subunit: Glo7428_1865; succinate dehydrogenase cytochrome b subunit: Glo7428_1370.
Pyruvate => Phosphoenolpyruvate. ATP + Pyruvate + H2O <=> AMP + Phosphoenolpyruvate + Orthophosphate (R00199, EC 2.7.9.2). Catalysed by pyruvate, water dikinase: Glo7428_0224, Glo7428_0387, Glo7428_2421, Glo7428_4682.
Phosphoenolpyruvate => Oxaloacetate. Orthophosphate + Oxaloacetate <=> H2O + Phosphoenolpyruvate + CO2 (R00345, EC 4.1.1.31). Catalysed by phosphoenolpyruvate carboxylase: Glo7428_3645.
Oxaloacetate => (S)-Malate. (S)-Malate + NAD+ <=> Oxaloacetate + NADH + H+ (R00342, EC 1.1.1.37). Catalysed by malate dehydrogenase: Glo7428_0432.

The pathway described above: Carbon fixation pathways in prokaryotes - Gloeocapsa sp. PCC 7428
KEGG pathway glp00720
Class: Metabolism > Energy metabolism
